Organism: Cyanidioschyzon merolae
Source: MapMan bin assignment (Mercator4 X4, Ensembl Plants 39)

Component (2):
- CYME_CMF159C (AAA-metalloprotease FtsH, mitochondrial precursor)
- CYME_CME055C (ATP-dependent Zn protease FtsH2)

Prohibitin component (1):
CYME_CMJ078C

MapMan bin: Protein degradation > peptidase families > metallopeptidase activities > FtsH endopeptidase activities > FtsH mitochondrial protease complexes > FtsH3/10 matrix-AAA protease heterodimers
Identifier: 19.5.5.8.1.2
Parent bin: Protein degradation > peptidase families > metallopeptidase activities > FtsH endopeptidase activities > FtsH mitochondrial protease complexes
Child terms with annotated genes: Protein degradation > peptidase families > metallopeptidase activities > FtsH endopeptidase activities > FtsH mitochondrial protease complexes > FtsH3/10 matrix-AAA protease heterodimers > Fts3/10 component (2); Protein degradation > peptidase families > metallopeptidase activities > FtsH endopeptidase activities > FtsH mitochondrial protease complexes > FtsH3/10 matrix-AAA protease heterodimers > prohibitin component (1)
